Reactions with no subsystem in Nitrobacter hamburgensis X14
Subsystem of EMBL GEMs Nitrobacter hamburgensis X14, a genome-scale metabolic model of Nitrobacter hamburgensis X14. It holds 16 reactions and 8 genes.

1. Alcohol dehydrogenase (ethanol, NADP), EC 1.1.1.71
   Acetaldehyde + H+ + NADPH -> Ethanol + NADP+  (cytosol)
   Genes: WP_011510985.1

2. Arsenate reductase (thioredoxin), EC 1.20.4.4
   Arsenate + Reduced thioredoxin -> Arsenite + H2O + Oxidized thioredoxin  (cytosol)
   Genes: WP_011508890.1

3. 4 carboxymuconolactone decarboxylase, EC 4.1.1.44
   4-Carboxymuconolactone -> CO2 + H+ + 5-Oxo-4,5-dihydrofuran-2-acetate  (cytosol)
   Genes: WP_011504838.1

4. 3 hydroxyacyl CoA dehydratase  3 hydroxydodecanoyl CoA
   (S)-3-Hydroxydodecanoyl-CoA <-> H2O + Trans Dodec 2 enoyl CoA  (cytosol)

5. NAD(P)H-flavin oxidoreductase, EC 1.5.1.39
   Reduced FMN + NADP+ -> FMN + H+ + NADPH  (cytosol)
   Genes: WP_011510244.1

6. Glutaredoxin reductase, EC 1.8.4.2
   Glutaredoxin (oxidized) + 2 Reduced glutathione -> Glutaredoxin (reduced) + Oxidized glutathione  (cytosol)
   Genes: WP_081434970.1

7. SCYSSL
   2 Reduced glutathione + S-Sulfo-L-cysteine <-> L-Cysteine + Oxidized glutathione + H+ + Sulfite  (cytosol)

8. Biomass reaction
   0.000215957 10-Formyltetrahydrofolate + 0.497466 L-Alanine + 0.000215957 S-Adenosyl-L-methionine + 0.286451 L-Arginine + 0.233442 L-Asparagine + 0.233442 L-Aspartate + 52.4155 ATP + 0.00504062 Calcium + 0.00504062 Chloride + 0.000557809 CoA + 9.68419e-05 Co2+ + 0.129292 CTP + 0.000686609 Cu2+ + 0.0886878 L-Cysteine + 0.0253397 DATP + 0.0261638 DCTP + 0.0261638 DGTP + 0.0253397 DTTP + 0.000215957 FAD + 0.00650293 Fe2+ + 0.00756142 Fe3+ + 0.254849 L-Glutamine + 0.254849 L-Glutamate + 0.59329 Glycine + 0.208303 GTP + 47.0666 H2O + 0.0917461 L-Histidine + 0.281354 L-Isoleucine + 0.189029 Potassium + 0.436303 L-Leucine + 0.332324 L-Lysine + 0.148832 L-Methionine + 0.00840103 Magnesium + 0.000215957 5,10-Methylenetetrahydrofolate + 0.000669178 Mn2+ + 9.68419e-05 Menaquinol 8 + 0.00177318 NAD+ + 0.000432883 NADP+ + 0.179414 L-Phenylalanine + 0.214074 L-Proline + 0.000215957 Pyridoxal 5'-phosphate + 0.000215957 Riboflavin + 0.208977 L-Serine + 0.004201 Sulfate + 0.000215957 5,6,7,8-Tetrahydrofolate + 0.000215957 Thiamine diphosphate + 0.245675 L-Threonine + 0.0550478 L-Tryptophan + 0.133541 L-Tyrosine + 0.0968419 Undecaprenyl-diphospho-N-acetylmuramoyl-(N-acetylglucosamine)-L-ala-D-glu-meso-2,6-diaminopimeloyl-D-ala-D-ala + 0.139553 UTP + 0.409798 L-Valine + 0.000330231 Zinc -> 52.2462 ADP + 52.2462 H+ + 52.242 Phosphate + 0.749462 Diphosphate  (cytosol)

9. Glutathione peroxidase
   Oxidized glutathione + 2 H2O <-> 2 Reduced glutathione + Hydrogen peroxide  (extracellular space)
   Genes: WP_011511655.1

10. 3-ketoacyl-CoA thiolase, EC 2.3.1.9
   3-Oxohexanoyl-CoA + CoA -> Acetyl-CoA + Butanoyl-CoA  (cytosol)
   Genes: WP_011509630.1

11. 3-ketoacyl-CoA thiolase, EC 2.3.1.9
   3-Oxooctanoyl-CoA + CoA -> Acetyl-CoA + Hexanoyl-CoA (n-C6:0CoA)  (cytosol)
   Genes: WP_011509630.1

12. 3-ketoacyl-CoA thiolase, EC 2.3.1.9
   3-Oxodecanoyl-CoA + CoA -> Acetyl-CoA + Octanoyl-CoA (n-C8:0CoA)  (cytosol)
   Genes: WP_011509630.1

13. 3-ketoacyl-CoA thiolase, EC 2.3.1.9
   3-Oxododecanoyl-CoA + CoA -> Acetyl-CoA + Decanoyl-CoA (n-C10:0CoA)  (cytosol)
   Genes: WP_011509630.1

14. 3-ketoacyl-CoA thiolase, EC 2.3.1.9
   3-Oxotetradecanoyl-CoA + CoA -> Acetyl-CoA + Dodecanoyl-CoA (n-C12:0CoA)  (cytosol)
   Genes: WP_011509630.1

15. 3-ketoacyl-CoA thiolase, EC 2.3.1.9
   3-Oxohexadecanoyl-CoA + CoA -> Acetyl-CoA + Tetradecanoyl-CoA (n-C14:0CoA)  (cytosol)
   Genes: WP_011509630.1

16. Phosphoglycerate kinase
   3-Phospho-D-glyceroyl phosphate + ADP <-> 3-Phospho-D-glycerate + ATP  (cytosol)
   Genes: WP_011511904.1